UDP-N-acetyl-alpha-D-glucosamine biosynthesis in Allosaccharopolyspora coralli

Class: Nucleotide-sugar biosynthesis. Proteins placed by automatic annotation (unreviewed entries).

Sub-pathway: UDP-N-acetyl-alpha-D-glucosamine from N-acetyl-alpha-D-glucosamine 1-phosphate
Step 1 of 1: UDP-N-acetylglucosamine diphosphorylase (EC 2.7.7.23); glucosamine-1-phosphate N-acetyltransferase (EC 2.3.1.157). Genes: glmU (GIY23_03170, A0A5Q3Q274)
  N-acetyl-alpha-D-glucosamine 1-phosphate + UTP + H(+) = UDP-N-acetyl-alpha-D-glucosamine + diphosphate [RHEA:13509]
  alpha-D-glucosamine 1-phosphate + acetyl-CoA = N-acetyl-alpha-D-glucosamine 1-phosphate + CoA + H(+) [RHEA:13725]
